Organism: Picosynechococcus sp. PCC 7002, genome GCF_000019485.1 (Cyanobacteriota); 7 of 12 orthologous groups of one pathway present.

- ribA, GTP cyclohydrolase II (COG0807; EC 3.5.4.25): SYNPCC7002_RS02115 (WP_012306061.1, 554 aa)
- RibD1, Diaminohydroxyphosphoribosylaminopyrimidine deaminase (COG0117; EC 3.5.4.26): SYNPCC7002_RS07335 (WP_012307079.1, 371 aa)
- RibD2, 5-amino-6-(5-phosphoribosylamino)uracil reductase (COG1985; EC 1.1.1.193): SYNPCC7002_RS02465 (WP_012306129.1, 224 aa), SYNPCC7002_RS07335 (WP_012307079.1, 371 aa)
- RibB, 3,4-dihydroxy-2-butanone 4-phosphate synthase (COG0108; EC 4.1.99.12): SYNPCC7002_RS02115 (WP_012306061.1, 554 aa)
- RibE, 6,7-dimethyl-8-ribityllumazine synthase (COG0054; EC 2.5.1.78): SYNPCC7002_RS00675 (WP_012305775.1, 158 aa)
- RibC, Riboflavin synthase (COG0307; EC 2.5.1.9): SYNPCC7002_RS11225 (WP_012307861.1, 227 aa)
- RibF1, FAD synthase (COG0196; EC 2.7.7.2): SYNPCC7002_RS11885 (WP_012307994.1, 331 aa)
Not found in this genome: gch3 (COG2429), ArfB (COG1402), RibCA (COG1731), RifK (COG1339), RibL (COG0615)

Pathway or system: Riboflavin/FAD biosynthesis.
